L-histidine biosynthesis in Kaistia soli DSM 19436

Class: Amino-acid biosynthesis. Proteins placed by automatic annotation (unreviewed entries).

Sub-pathway: L-histidine from 5-phospho-alpha-D-ribose 1-diphosphate
Step 1 of 9: ATP phosphoribosyltransferase (EC 2.4.2.17). Genes: SAMN02745157_0890 (A0A1M4W6B4)
  1-(5-phospho-beta-D-ribosyl)-ATP + diphosphate = 5-phospho-alpha-D-ribose 1-diphosphate + ATP [RHEA:18473]
Step 2 of 9: phosphoribosyl-ATP diphosphatase (EC 3.6.1.31). Genes: hisE (SAMN02745157_2504, A0A1M5CY97)
  1-(5-phospho-beta-D-ribosyl)-ATP + H2O = 1-(5-phospho-beta-D-ribosyl)-5'-AMP + diphosphate + H(+) [RHEA:22828]
Step 3 of 9: phosphoribosyl-AMP cyclohydrolase (EC 3.5.4.19); phosphoribosyl-ATP diphosphatase (EC 3.6.1.31). Genes: hisI (SAMN02745157_2150, A0A1M5AJL1)
  1-(5-phospho-beta-D-ribosyl)-5'-AMP + H2O = 1-(5-phospho-beta-D-ribosyl)-5-[(5-phospho-beta-D-ribosylamino)methylideneamino]imidazole-4-carboxamide [RHEA:20049]
  1-(5-phospho-beta-D-ribosyl)-ATP + H2O = 1-(5-phospho-beta-D-ribosyl)-5'-AMP + diphosphate + H(+) [RHEA:22828]
Step 4 of 9: 1-(5-phosphoribosyl)-5-[(5-phosphoribosylamino)methylideneamino]imidazole-4-carboxamide isomerase (EC 5.3.1.16). Genes: hisA (SAMN02745157_2502, A0A1M5CY21)
  1-(5-phospho-beta-D-ribosyl)-5-[(5-phospho-beta-D-ribosylamino)methylideneamino]imidazole-4-carboxamide = 5-[(5-phospho-1-deoxy-D-ribulos-1-ylimino)methylamino]-1-(5-phospho-beta-D-ribosyl)imidazole-4-carboxamide [RHEA:15469]
Step 5 of 9: imidazole glycerol-phosphate synthase (EC 4.3.2.10). Genes: hisF (SAMN02745157_2503, A0A1M5CY55)
  5-[(5-phospho-1-deoxy-D-ribulos-1-ylimino)methylamino]-1-(5-phospho-beta-D-ribosyl)imidazole-4-carboxamide + L-glutamine = D-erythro-1-(imidazol-4-yl)glycerol 3-phosphate + 5-amino-1-(5-phospho-beta-D-ribosyl)imidazole-4-carboxamide + L-glutamate + H(+) [RHEA:24793]
Step 5 of 9: imidazole glycerol-phosphate synthase (EC 4.3.2.10); glutaminase (EC 3.5.1.2). Genes: hisH (SAMN02745157_2501, A0A1M5CY07)
  5-[(5-phospho-1-deoxy-D-ribulos-1-ylimino)methylamino]-1-(5-phospho-beta-D-ribosyl)imidazole-4-carboxamide + L-glutamine = D-erythro-1-(imidazol-4-yl)glycerol 3-phosphate + 5-amino-1-(5-phospho-beta-D-ribosyl)imidazole-4-carboxamide + L-glutamate + H(+) [RHEA:24793]
  L-glutamine + H2O = L-glutamate + NH4(+) [RHEA:15889]
Step 6 of 9: imidazoleglycerol-phosphate dehydratase (EC 4.2.1.19). Genes: hisB (SAMN02745157_2499, A0A1M5CXT4)
  D-erythro-1-(imidazol-4-yl)glycerol 3-phosphate = 3-(imidazol-4-yl)-2-oxopropyl phosphate + H2O [RHEA:11040]
Step 7 of 9: histidinol-phosphate transaminase (EC 2.6.1.9). Genes: hisC (SAMN02745157_2020, A0A1M5A6V0), hisC (SAMN02745157_2290, A0A1M5CBL8), hisC (SAMN02745157_2699, A0A1M5DJ21)
  L-histidinol phosphate + 2-oxoglutarate = 3-(imidazol-4-yl)-2-oxopropyl phosphate + L-glutamate [RHEA:23744]
Step 8 of 9: histidinol-phosphatase (EC 3.1.3.15). Genes: SAMN02745157_4124 (A0A1M5J733)
  L-histidinol phosphate + H2O = L-histidinol + phosphate [RHEA:14465]
Step 9 of 9: histidinol dehydrogenase (EC 1.1.1.23). Genes: hisD (SAMN02745157_1491, A0A1M4YE93)
  L-histidinol + 2 NAD(+) + H2O = L-histidine + 2 NADH + 3 H(+) [RHEA:20641]
